Organism: Nonomuraea aridisoli. Proteins placed by automatic annotation (unreviewed entries).

Member: beta-ketoacyl-[acyl-carrier-protein] synthase III (EC 2.3.1.180). Genes: fabH (C1J01_04495, A0A2W2EIQ9), fabH (C1J01_28470, A0A2W2ENI3)
  malonyl-[ACP] + acetyl-CoA + H(+) = 3-oxobutanoyl-[ACP] + CO2 + CoA [RHEA:12080]
Member: beta-ketoacyl-[acyl-carrier-protein] synthase I (EC 2.3.1.41); beta-ketoacyl-[acyl-carrier-protein] synthase II (EC 2.3.1.179). Genes: fabF (C1J01_04505, A0A2W2F1R6)
  a fatty acyl-[ACP] + malonyl-[ACP] + H(+) = a 3-oxoacyl-[ACP] + holo-[ACP] + CO2 [RHEA:22836]
  (9Z)-hexadecenoyl-[ACP] + malonyl-[ACP] + H(+) = 3-oxo-(11Z)-octadecenoyl-[ACP] + holo-[ACP] + CO2 [RHEA:55040]
Other members. Genes: C1J01_14120 (A0A2W2EPS7), acpP (C1J01_04500, A0A2W2G5T1)

Pathway: fatty acid biosynthesis (lipid metabolism) in Nonomuraea aridisoli.
